Organism: Chondromyces apiculatus DSM 436. Proteins placed by automatic annotation (unreviewed entries).

Sub-pathway: iminoaspartate from L-aspartate (oxidase route)
Step 1 of 1: L-aspartate oxidase (EC 1.4.3.16). Genes: CAP_5011 (A0A017T515)
  L-aspartate + O2 = iminosuccinate + H2O2 [RHEA:25876]

Sub-pathway: nicotinate D-ribonucleotide from nicotinate
Step 1 of 1: nicotinate phosphoribosyltransferase (EC 6.3.4.21). Genes: CAP_6872 (A0A017TG99)
  5-phospho-alpha-D-ribose 1-diphosphate + nicotinate + ATP + H2O = nicotinate beta-D-ribonucleotide + ADP + phosphate + diphosphate [RHEA:36163]

Sub-pathway: quinolinate from iminoaspartate
Step 1 of 1: quinolinate synthase (EC 2.5.1.72). Genes: nadA (CAP_1588, A0A017TE41)
  iminosuccinate + dihydroxyacetone phosphate = quinolinate + phosphate + 2 H2O + H(+) [RHEA:25888]

Sub-pathway: nicotinate D-ribonucleotide from quinolinate
Step 1 of 1: nicotinate-nucleotide diphosphorylase (carboxylating) (EC 2.4.2.19). Genes: CAP_0977 (A0A017SU30)
  nicotinate beta-D-ribonucleotide + CO2 + diphosphate = quinolinate + 5-phospho-alpha-D-ribose 1-diphosphate + 2 H(+) [RHEA:12733]

Sub-pathway: deamido-NAD(+) from nicotinate D-ribonucleotide
Step 1 of 1: nicotinate-nucleotide adenylyltransferase (EC 2.7.7.18). Genes: nadD (CAP_0855, A0A017STW6)
  nicotinate beta-D-ribonucleotide + ATP + H(+) = deamido-NAD(+) + diphosphate [RHEA:22860]

Sub-pathway: NAD(+) from deamido-NAD(+) (L-Gln route)
Step 1 of 1: NAD(+) synthase (glutamine-hydrolyzing) (EC 6.3.5.1). Genes: nadE (CAP_0403, A0A017SVM7), nadE (CAP_8616, A0A017SXV1)
  deamido-NAD(+) + L-glutamine + ATP + H2O = L-glutamate + AMP + diphosphate + NAD(+) + H(+) [RHEA:24384]

Sub-pathway: NAD(+) from deamido-NAD(+) (ammonia route)
Step 1 of 1: NAD(+) synthase (EC 6.3.1.5). Genes: nadE (CAP_6137, A0A017T3N3)
  deamido-NAD(+) + NH4(+) + ATP = AMP + diphosphate + NAD(+) + H(+) [RHEA:21188]

Not placed at a step:
Other members. Genes: CAP_5413 (A0A017T3R9)

Pathway: NAD(+) biosynthesis (cofactor biosynthesis) in Chondromyces apiculatus DSM 436.
